A KEGG organism pathway
Organism: Tarenaya hassleriana (spider flower) (Eukaryotes > Plants > Eudicots > Caper family)
The steps and any description are KEGG's general ones. This genome's genes are matched to them by orthology.

[Interactions and regulation (reference wiring, genes placed by orthology)]
  104816475 [CHMP5] binds 104800540 [VPS4]/104826415 [VPS4].
  104800540 [VPS4]/104826415 [VPS4] binds 104811633 [VTA1].
  104817424 [CHMP7] binds 104804001 [CHMP4A_B]/104814576 [CHMP4A_B]/104820039 [CHMP4A_B].
  104804001 [CHMP4A_B]/104814576 [CHMP4A_B]/104820039 [CHMP4A_B] binds 104805047 [PDCD6IP]/104824160 [PDCD6IP].
  104812208 [CHMP1] binds the complex of 104800540 [VPS4]/104826415 [VPS4] + 104811633 [VTA1] and 104808898 [CHMP2A] group (104808898 [CHMP2A], 104806239 [CHMP2A], 104812011 [CHMP2A], 104815322 [CHMP2A], 104801143 [CHMP2B]).

[Genes]
  104800182: phosphatidylinositol 4-phosphate 5-kinase 1 [K00889; EC 2.7.1.68]
  104804438: phosphatidylinositol 4-phosphate 5-kinase 3 isoform X1 [K00889; EC 2.7.1.68]
  104801380: phosphatidylinositol 4-phosphate 5-kinase 10-like [K00889; EC 2.7.1.68]
  104809598: phosphatidylinositol 4-phosphate 5-kinase 7 [K00889; EC 2.7.1.68]
  104826922: phosphatidylinositol 4-phosphate 5-kinase 9 [K00889; EC 2.7.1.68]
  104816362: phosphatidylinositol 4-phosphate 5-kinase 9-like isoform X1 [K00889; EC 2.7.1.68]
  104819262: phosphatidylinositol 4-phosphate 5-kinase 7 [K00889; EC 2.7.1.68]
  104825863: phosphatidylinositol 4-phosphate 5-kinase 10-like isoform X1 [K00889; EC 2.7.1.68]
  104819136: phosphatidylinositol 4-phosphate 5-kinase 6-like [K00889; EC 2.7.1.68]
  104817037: phosphatidylinositol 4-phosphate 5-kinase 1-like [K00889; EC 2.7.1.68]
  104824401: phosphatidylinositol 4-phosphate 5-kinase 4 [K00889; EC 2.7.1.68]
  104826728: phosphatidylinositol 4-phosphate 5-kinase 6 [K00889; EC 2.7.1.68]
  104799852: phospholipase D delta-like [K01115; EC 3.1.4.4]
  104807516: phospholipase D delta-like [K01115; EC 3.1.4.4]
  104806362: phospholipase D gamma 1 [K01115; EC 3.1.4.4]
  104804282: LOW QUALITY PROTEIN: phospholipase D delta-like [K01115; EC 3.1.4.4]
  104801467: phospholipase D beta 1 [K01115; EC 3.1.4.4]
  104814211: phospholipase D gamma 1-like [K01115; EC 3.1.4.4]
  104815649: phospholipase D alpha 4 isoform X2 [K01115; EC 3.1.4.4]
  104815021: phospholipase D alpha 3 [K01115; EC 3.1.4.4]
  104821784: phospholipase D zeta 1 [K01115; EC 3.1.4.4]
  104818028: phospholipase D alpha 1 [K01115; EC 3.1.4.4]
  104818736: phospholipase D zeta 2 [K01115; EC 3.1.4.4]
  104799784: dynamin-2A-like isoform X1 [K01528; EC 3.6.5.5]
  104823673: dynamin-2B-like [K01528; EC 3.6.5.5]
  104819889: dynamin-2A [K01528; EC 3.6.5.5]
  104824328: clathrin heavy chain 1-like [K04646]
  104826847: clathrin heavy chain 1 [K04646]
  104810110: clathrin heavy chain 2-like [K04646]
  104810893: AP-2 complex subunit alpha-2-like isoform X1 [K11824]
  104799529: AP-2 complex subunit alpha-1 isoform X1 [K11824]
  104814807: AP-2 complex subunit alpha-2-like isoform X1 [K11824]
  104827749: AP-2 complex subunit mu [K11826]
  104806887: AP-2 complex subunit sigma [K11827]
  104802295: clathrin interactor EPSIN 2-like isoform X1 [K12471]
  104810783: epsin-3 [K12471]
  104799182: clathrin interactor EPSIN 1 isoform X1 [K12471]
  104803545: clathrin interactor EPSIN 2 [K12471]
  104811257: clathrin interactor EPSIN 1-like [K12471]
  104825689: clathrin interactor EPSIN 2-like isoform X1 [K12471]
  104813678: epidermal growth factor receptor substrate 15-like 1 [K12472]
  104812085: epidermal growth factor receptor substrate 15-like 1 [K12472]
  104804269: protein EARLY-RESPONSIVE TO DEHYDRATION 7, chloroplastic-like [K19366]
  104819745: protein EARLY-RESPONSIVE TO DEHYDRATION 7, chloroplastic isoform X1 [K19366]
  104819174: senescence/dehydration-associated protein At3g51250 isoform X1 [K19366]
  104825634: LOW QUALITY PROTEIN: actin-related protein 2 [K17260]
  104805264: actin-related protein 3 isoform X1 [K18584]
  104825679: actin-related protein 3-like [K18584]
  104826236: actin-related protein 2/3 complex subunit 1A [K05757]
  104798576: actin-related protein 2/3 complex subunit 2A [K05758]
  104814331: actin-related protein 2/3 complex subunit 2A isoform X1 [K05758]
  104816001: actin-related protein 2/3 complex subunit 2B [K05758]
  104815299: actin-related protein 2/3 complex subunit 3 isoform X1 [K05756]
  104808706: actin-related protein 2/3 complex subunit 4-like [K05755]
  104804809: actin-related protein 2/3 complex subunit 4 [K05755]
  104814071: actin-related protein 2/3 complex subunit 5A [K05754]
  104806718: heat shock 70 kDa protein 6, chloroplastic [K03283]
  104799347: heat shock cognate 70 kDa protein 2 [K03283]
  104809899: probable mediator of RNA polymerase II transcription subunit 37c [K03283]
  104809030: heat shock 70 kDa protein 6, chloroplastic-like [K03283]
  104824753: heat shock cognate 70 kDa protein 2-like [K03283]
  104823256: probable mediator of RNA polymerase II transcription subunit 37e [K03283]
  104827009: probable mediator of RNA polymerase II transcription subunit 37e [K03283]
  104812420: LOW QUALITY PROTEIN: heat shock 70 kDa protein 5 [K03283]
  104827323: probable mediator of RNA polymerase II transcription subunit 37c [K03283]
  104818718: F-actin-capping protein subunit alpha [K10364]
  104800098: probable F-actin-capping protein subunit beta isoform X1 [K10365]
  104821437: vacuolar protein sorting-associated protein 29-like [K18467]
  104819434: vacuolar protein sorting-associated protein 29 [K18467]
  104799953: vacuolar protein sorting-associated protein 26B-like [K18466]
  104811900: vacuolar protein sorting-associated protein 26B isoform X1 [K18466]
  104800037: vacuolar protein sorting-associated protein 35A-like [K18468]
  104804271: vacuolar protein sorting-associated protein 35A [K18468]
  104813783: vacuolar protein sorting-associated protein 35B [K18468]
  104821797: LOW QUALITY PROTEIN: AMSH-like ubiquitin thioesterase 3 [K11866; EC 3.4.19.12]
  104820389: AMSH-like ubiquitin thioesterase 1 [K11866; EC 3.4.19.12]
  104823645: AMSH-like ubiquitin thioesterase 2 isoform X1 [K11866; EC 3.4.19.12]
  104807724: ras-related protein RABG2 [K07897; EC 3.6.5.2]
  104810526: ras-related protein RABG3c-like [K07897; EC 3.6.5.2]
  104810223: ras-related protein RABG3f [K07897; EC 3.6.5.2]
  104800096: ras-related protein Rab7 [K07897; EC 3.6.5.2]
  104816098: ras-related protein RABG3a [K07897; EC 3.6.5.2]
  104824853: ras-related protein RABG2-like isoform X1 [K07897; EC 3.6.5.2]
  104817985: ras-related protein RABG3d [K07897; EC 3.6.5.2]
  104819604: ras-related protein Rab7-like [K07897; EC 3.6.5.2]
  104821867: ras-related protein Rab7 [K07897; EC 3.6.5.2]
  104809910: protein ELC-like [K12183]
  104804689: protein ELC-like [K12183]
  104826744: protein ELC-like [K12183]
  104806278: vacuolar protein sorting-associated protein 28 homolog 1-like isoform X1 [K12184]
  104812756: vacuolar protein sorting-associated protein 28 homolog 2 [K12184]
  104818582: vacuolar protein-sorting-associated protein 37 homolog 1 [K12185]
  104817661: vacuolar protein sorting-associated protein 22 homolog 1 [K12188]
  104816483: vacuolar protein sorting-associated protein 36 [K12190]
  104798450: vacuolar protein sorting-associated protein 25 [K12189]
  104806177: vacuolar protein sorting-associated protein 25-like [K12189]
  104818421: vacuolar protein sorting-associated protein 20 homolog 2 [K12195]
  104819347: vacuolar protein sorting-associated protein 20 homolog 2 isoform X1 [K12195]
  104804001: vacuolar protein sorting-associated protein 32 homolog 2-like [K12194]
  104814576: vacuolar protein sorting-associated protein 32 homolog 2-like [K12194]
  104820039: vacuolar protein sorting-associated protein 32 homolog 2 [K12194]
  104810876: vacuolar protein sorting-associated protein 24 homolog 1-like [K12193]
  104799520: vacuolar protein sorting-associated protein 24 homolog 1 [K12193]
  104808898: vacuolar protein sorting-associated protein 2 homolog 1 [K12191]
  104806239: vacuolar protein sorting-associated protein 2 homolog 2 isoform X1 [K12191]
  104812011: vacuolar protein sorting-associated protein 2 homolog 2 [K12191]
  104815322: vacuolar protein sorting-associated protein 2 homolog 1 [K12191]
  104801143: vacuolar protein sorting-associated protein 2 homolog 3 [K12192]
  104817424: charged multivesicular body protein 7 [K15053]
  104800540: protein SUPPRESSOR OF K(+) TRANSPORT GROWTH DEFECT 1-like [K12196]
  104826415: protein SUPPRESSOR OF K(+) TRANSPORT GROWTH DEFECT 1 [K12196]
  104811633: protein HOMOLOG OF MAMMALIAN LYST-INTERACTING PROTEIN 5 [K12199]
  104812208: ESCRT-related protein CHMP1B [K12197]
  104816475: charged multivesicular body protein 5-like [K12198]
  104805047: ALG-2 interacting protein X [K12200]
  104824160: ALG-2 interacting protein X-like [K12200]
  104813867: maspardin isoform X1 [K19367]
  104816597: sorting nexin 1 [K17917]
  104799072: ras-related protein Rab5-like [K07889]
  104812901: ras-related protein RABF2b-like [K07889]
  104824232: ras-related protein RABF1 [K07889]
  104816935: EH domain-containing protein 1 [K12483]
  104812985: EH domain-containing protein 2 isoform X1 [K12483]
  104810036: vacuolar protein sorting-associated protein 45 homolog [K12479]
  104810808: ras-related protein RABE1c [K07901]
  104806578: ras-related protein RABE1c [K07901]
  104816358: ras-related protein RABE1d-like isoform X1 [K07901]
  104823229: ras-related protein RABE1d [K07901]
  104823427: ras-related protein RABE1a-like [K07901]
  104814863: ras-related protein RABE1c [K07901]
  104798439: ras-related protein RABA1d-like [K07904]
  104801674: ras-related protein RABA4a-like [K07904]
  104799423: ras-related protein RABA2d [K07904]
  104800701: ras-related protein RABA2b-like [K07904]
  104806721: ras-related protein RABA5a [K07904]
  104806166: ras-related protein RABA1d [K07904]
  104809873: ras-related protein RABA4c [K07904]
  104808091: ras-related protein RABA1b [K07904]
  104800914: ras-related protein RABA5d [K07904]
  104801359: ras-related protein RABA3 [K07904]
  104810747: ras-related protein RABA2d-like [K07904]
  104798856: ras-related protein RABA4a [K07904]
  104799312: ras-related protein RABA4d [K07904]
  104826186: ras-related protein RABA5d-like [K07904]
  104826304: ras-related protein RABA2b [K07904]
  104813998: ras-related protein RABA1b-like [K07904]
  104816826: ras-related protein RABA2a [K07904]
  104826762: ras-related protein RABA4d-like [K07904]
  104814890: ras-related protein RABA2c-like [K07904]
  104815867: ras-related protein RABA5d-like [K07904]
  104820342: ras-related protein RABA2a-like [K07904]
  104824883: ras-related protein RABA4b [K07904]
  104823360: ras-related protein RABA5c-like [K07904]
  104798753: ras-related protein RABA1f-like [K07904]
  104810449: ras-related protein RABA1f [K07904]
  104815566: ras-related protein RABA1f-like [K07904]
  104806257: probable ADP-ribosylation factor GTPase-activating protein AGD13 isoform X1 [K12486]
  104799909: probable ADP-ribosylation factor GTPase-activating protein AGD5 [K12486]
  104826722: probable ADP-ribosylation factor GTPase-activating protein AGD11 [K12486]
  104811849: probable ADP-ribosylation factor GTPase-activating protein AGD5 [K12486]
  104812441: probable ADP-ribosylation factor GTPase-activating protein AGD13 isoform X1 [K12486]
  104825591: probable ADP-ribosylation factor GTPase-activating protein AGD11 isoform X1 [K12486]
  104820328: probable ADP-ribosylation factor GTPase-activating protein AGD15 [K12486]
  104801806: ADP-ribosylation factor GTPase-activating protein AGD1-like [K12489]
  104809594: ADP-ribosylation factor GTPase-activating protein AGD4 [K12489]
  104807322: ADP-ribosylation factor GTPase-activating protein AGD3 isoform X1 [K12489]
  104819423: ADP-ribosylation factor GTPase-activating protein AGD1-like isoform X1 [K12489]
  104825279: ADP-ribosylation factor GTPase-activating protein AGD3-like isoform X1 [K12489]
  104806570: ADP-ribosylation factor GTPase-activating protein AGD7 [K12492]
  104807947: ADP-ribosylation factor GTPase-activating protein AGD10 [K12493]
  104806707: probable ADP-ribosylation factor GTPase-activating protein AGD9 [K12493]
  104827759: probable ADP-ribosylation factor GTPase-activating protein AGD9 isoform X1 [K12493]
  104812831: probable ADP-ribosylation factor GTPase-activating protein AGD9 isoform X1 [K12493]
  104804077: brefeldin A-inhibited guanine nucleotide-exchange protein 1 isoform X1 [K18442]
  104814085: brefeldin A-inhibited guanine nucleotide-exchange protein 3 [K18442]
  104819698: brefeldin A-inhibited guanine nucleotide-exchange protein 4 isoform X1 [K18442]
  104817251: brefeldin A-inhibited guanine nucleotide-exchange protein 2 [K18442]
  104805178: LOW QUALITY PROTEIN: ARF guanine-nucleotide exchange factor GNOM [K18443]
  104799071: ARF guanine-nucleotide exchange factor GNL2 [K18443]
  104805485: ARF guanine-nucleotide exchange factor GNL1-like [K18443]
  104823043: ARF guanine-nucleotide exchange factor GNL1 [K18443]
  104824072: ARF guanine-nucleotide exchange factor GNOM [K18443]
  104801313: ADP-ribosylation factor 1-like [K07937]
  104802401: ADP-ribosylation factor-like [K07937]
  104809609: ADP-ribosylation factor 2-B-like [K07937]
  104805646: ADP-ribosylation factor 1-like [K07937]
  104802137: ADP-ribosylation factor 1 [K07937]
  104817446: ADP-ribosylation factor 1 [K07937]
  104822152: ADP-ribosylation factor 2-like [K07937]
  104823647: ADP-ribosylation factor 2-B [K07937]
  104822969: ADP-ribosylation factor 2 [K07937]
  104819243: ADP-ribosylation factor 1-like [K07937]
  104827693: ADP-ribosylation factor 2-like [K07937]
  104819426: ADP-ribosylation factor 2-B-like [K07937]
  104821082: ADP-ribosylation factor [K07937]
  104823947: ADP-ribosylation factor [K07937]
  104822393: ADP-ribosylation factor 1 isoform X2 [K07937]
  104819559: probable ADP-ribosylation factor At2g15310 [K07937]
  104802915: ADP-ribosylation factor 1-like 2 isoform X1 [K07937]
  104827219: ADP-ribosylation factor 1-like 2 [K07937]

Name of this pathway: Endocytosis - Tarenaya hassleriana (spider flower)
KEGG pathway thj04144
Class: Cellular Processes > Transport and catabolism
